# Other glycan degradation - Rouxiella chamberiensis
KEGG pathway rcb00511
Organism: Rouxiella chamberiensis (Prokaryotes > Bacteria > Enterobacteria > Rouxiella)
Derived from the reference map by orthology, which does not show that the pathway is active here.
Class: Metabolism > Glycan biosynthesis and metabolism

Genes
* O1V66_20780: beta-galactosidase [K01190; EC 3.2.1.23]
